# External stimuli response > pathogen > pattern-triggered immunity (PTI) network > fungal elicitor response

Organism: Setaria viridis
Source: MapMan bin assignment (PLAZA 5.0)

External stimuli response > pathogen > pattern-triggered immunity (PTI) network > fungal elicitor response > CERK1-LYK5 chitin receptor complex (2):
- Sevir.6G234632
- Sevir.2G280401

External stimuli response > pathogen > pattern-triggered immunity (PTI) network > fungal elicitor response > chitin receptor protein kinase (CEBiP) (2):
- LOC117835820 (protein EARLY STARVATION 1, chloroplastic)
- LOC117842535 (chitin elicitor-binding protein)

External stimuli response > pathogen > pattern-triggered immunity (PTI) network > fungal elicitor response > protein kinase (PBL27/RLCK185) (5):
LOC117852212, LOC117855628, LOC117864068, LOC117848475, LOC117844861

Identifier: 26.9.1.2
Parent bin: External stimuli response > pathogen > pattern-triggered immunity (PTI) network
Child terms with annotated genes: External stimuli response > pathogen > pattern-triggered immunity (PTI) network > fungal elicitor response > CERK1-LYK5 chitin receptor complex (2); External stimuli response > pathogen > pattern-triggered immunity (PTI) network > fungal elicitor response > chitin receptor protein kinase (CEBiP) (2); External stimuli response > pathogen > pattern-triggered immunity (PTI) network > fungal elicitor response > protein kinase (PBL27/RLCK185) (5)
